Rps19
Organism: Rattus norvegicus
Protein name: Small ribosomal subunit protein eS19

Receptors in cell-cell communication lists:
1. C5ar1 (C5a anaphylatoxin chemotactic receptor 1): listed by ConnectomeDB2025; inferred from the human pair; PMID 11733378